Mesotoga_infera (FreilichLab/Supplementary_methanogenesis): Lipopolysaccharide biosynthesis
Organism: Mesotoga infera
18 reactions and 1 gene.
The model file names no subsystems; reactions are grouped by the subsystem or pathway that their identifiers have in BiGG, VMH, KEGG or MetaCyc, so a group may be only a fragment of its pathway.

- Phosphoenolpyruvate + D-Arabinose5-phosphate + H2O -> H+ + 3-Deoxy-D-manno-octulosonate8-phosphate + Phosphate in the cytosol_0. phosphoenolpyruvate D arabinose 5 phosphate C 1 carboxyvinyltransferase phosphate hydrolysing 2 carboxy 2 oxoethyl forming (EC 2.5.1.55, 4.1.2.16), no gene assigned.
- 3-Deoxy-D-manno-octulosonate8-phosphate + H2O -> H+ + KDO + Phosphate in the cytosol_0. 3-Deoxy-D-manno-octulosonate-8-phosphate 8-phosphohydrolase (EC 3.1.3.45), no gene assigned.
- CTP + KDO -> PPi + CMP-KDO in the cytosol_0. CTP:3-deoxy-D-manno-octulosonate cytidylyltransferase (EC 2.7.7.38), encoded by fig_6666666_929605_peg_2013.
- Lipid IV(A) + CMP-KDO -> CMP + KDO-lipid IV(A) in the cytosol_0. CMP 3 deoxy D manno oct 2 ulosonate lipid IVA 3 deoxy D manno oct 2 ulosonate transferase (EC 2.4.99.12), no gene assigned.
- CMP-KDO + KDO-lipid IV(A) -> CMP + kdo2-lipid iva in the cytosol_0. CMP 3 deoxy D manno oct 2 ulosonate KDO lipid IVA 3 deoxy D manno oct 2 ulosonate transferase (EC 2.4.99.13), no gene assigned.
- Dodecanoyl-ACP + kdo2-lipid iva -> Lauroyl-KDO2-lipid IV(A) + ACP in the cytosol_0. Endotoxin Synthesis (lauroyl transferase) (EC 2.3.1.-, 2.3.1.241), no gene assigned.
- Lauroyl-KDO2-lipid IV(A) + Myristoyl-ACP -> ACP + kdo2-lipid a in the cytosol_0. Endotoxin Synthesis (myristoyl transferase) (EC 2.3.1.-), no gene assigned.
- Sedoheptulose7-phosphate -> D-Glycero-D-manno-heptose7-phosphate in the cytosol_0. D glycero beta D manno heptose 7 phosphate aldose ketose isomerase (EC 5.3.1.28), no gene assigned.
- D-Glycero-D-manno-heptose7-phosphate + ATP -> D-Glycero-D-manno-heptose1-7-bisphosphate + ADP in the cytosol_0. ATP D glycero beta D manno heptose 7 phosphate 1 phosphotransferase (EC 2.7.1.167), no gene assigned.
- D-Glycero-D-manno-heptose1-7-bisphosphate + H2O -> H+ + D-Glycero-D-manno-heptose1-phosphate + Phosphate in the cytosol_0. D glycero beta D manno heptose 1 7 bisphosphate 7 phosphohydrolase (EC 3.1.3.82), no gene assigned.
- ATP + D-Glycero-D-manno-heptose1-phosphate -> PPi + ADP-D-glycero-D-manno-heptose in the cytosol_0. ATP D glycero beta D manno heptose 1 phosphate adenylyltransferase (EC 2.7.7.70), no gene assigned.
- ADP-D-glycero-D-manno-heptose -> ADP-L-glycero-D-manno-heptose in the cytosol_0. ADP-D-glycero-D-manno-heptose 6-epimerase (EC 5.1.3.20), no gene assigned.
- UDP-N-acetylglucosamine + HMA -> ACP + UDP-3-O-(beta-hydroxymyristoyl)-N-acetylglucosamine in the cytosol_0. 3 Hydroxytetradecanoly acyl carrier protein UDP N acetyl glucosamine 3 O 3 hydroxytetradecanoyltransferase (EC 2.3.1.129), no gene assigned.
- UDP-3-O-(beta-hydroxymyristoyl)-N-acetylglucosamine + H2O -> UDP-3-O-(beta-hydroxymyristoyl)-D-glucosamine + Acetate in the cytosol_0. UDP 3 O 3R 3 hydroxymyristoyl N acetylglucosamine amidohydrolase (EC 3.5.1.108), no gene assigned.
- UDP-3-O-(beta-hydroxymyristoyl)-D-glucosamine + HMA -> H+ + UDP-2,3-bis(3-hydroxytetradecanoyl)glucosamine + ACP in the cytosol_0. 3R 3 hydroxymyristoyl acyl carrier protein UDP 3 O 3R 3 hydroxymyristoyl alpha D glucosamine N acetyltransferase (EC 2.3.1.191), no gene assigned.
- UDP-2,3-bis(3-hydroxytetradecanoyl)glucosamine + Lipid X -> UDP + Lipid A disaccharide in the cytosol_0. UDP 2 3 bis3 hydroxytetradecanoylglucosamine 2 3 bis 3 hydroxytetradecanoyl alpha D glucosaminyl 1 phosphate 2 3 bis3 hydroxytetradecanoyl glucosaminyltransferase (EC 2.4.1.182), no gene assigned.
- Lipid A disaccharide + ATP -> ADP + Lipid IV(A) in the cytosol_0. ATP 2 3 2 3 tetrakis3 hydroxytetradecanoyl D glucosaminyl beta D 1 6 glucosaminyl alpha phosphate 4 O phosphotransferase (EC 2.7.1.130), no gene assigned.
- UDP-2,3-bis(3-hydroxytetradecanoyl)glucosamine + H2O -> UMP + Lipid X in the cytosol_0. UDP 2 3 bis3R 3 hydroxymyristoyl alpha D glucosamine 2 3 bis3R 3 hydroxymyristoyl beta D glucosaminyl 1 phosphate phosphohydrolase (EC 3.6.1.54), no gene assigned.